MapMan bin: Cellular respiration > tricarboxylic acid cycle > isocitrate dehydrogenase heterodimer
Species: Manihot esculenta
Database: MapMan bin assignment (MapMan store resource 540)
Identifier: 2.3.3
Parent bin: Cellular respiration > tricarboxylic acid cycle
Child terms with annotated genes: Cellular respiration > tricarboxylic acid cycle > isocitrate dehydrogenase heterodimer > catalytic component (2); Cellular respiration > tricarboxylic acid cycle > isocitrate dehydrogenase heterodimer > regulatory component (2)

Cellular respiration > tricarboxylic acid cycle > isocitrate dehydrogenase heterodimer > catalytic component (2):
LOC110621233, LOC110622325

Cellular respiration > tricarboxylic acid cycle > isocitrate dehydrogenase heterodimer > regulatory component (2):
LOC110609226, LOC110628231
